A KEGG organism pathway
Organism: Aeromonas schubertii (Prokaryotes > Bacteria > other Gammaproteobacteria > Aeromonas)
Derived from the reference map by orthology, which does not show that the pathway is active here.
Only part of this genome's gene assignments is listed here.

Reactions
  Palmitoyl-CoA => Hexadecanoic acid. Palmitoyl-CoA + H2O <=> CoA + Hexadecanoic acid (R01274, EC 3.1.2.2, 3.1.2.20, 3.1.2.-). Catalysed by acyl-CoA thioesterase I: WL1483_1666; acyl-CoA thioesterase II: tesB (WL1483_2034); acyl-CoA thioesterase: WL1483_4633.

The pathway described above: Biosynthesis of unsaturated fatty acids - Aeromonas schubertii
KEGG pathway asr01040
Class: Metabolism > Lipid metabolism
